Regulon: Cagra.0007s0069 targets
Species: Capsella grandiflora
Database: PlantRegMap
Method: promoter scan with the factor's binding motif, no further support

Genes with the motif in their promoter (114):
Cagra.25489s0007, Cagra.0897s0020, Cagra.5650s0003, Cagra.1655s0024, Cagra.9616s0001, Cagra.5588s0013, Cagra.0664s0025, Cagra.0568s0091, Cagra.5650s0012, Cagra.0897s0084, Cagra.0664s0071, Cagra.1725s0116, Cagra.0050s0136, Cagra.1671s0208, Cagra.21795s0001, Cagra.5163s0006, Cagra.0745s0001, Cagra.2021s0006, Cagra.0824s0003, Cagra.3166s0037, Cagra.5647s0028, Cagra.1157s0032, Cagra.13191s0002, Cagra.4138s0017, Cagra.12076s0012,
Cagra.0455s0003, Cagra.2179s0009, Cagra.0534s0027, Cagra.3641s0014, Cagra.0301s0055, Cagra.1671s0240, Cagra.23276s0001, Cagra.4138s0018, Cagra.0202s0057, Cagra.3910s0007, Cagra.12385s0013, Cagra.0684s0032, Cagra.0716s0040, Cagra.3807s0008, Cagra.0612s0021, Cagra.1642s0067, Cagra.5414s0012, Cagra.1262s0035, Cagra.0342s0012, Cagra.1209s0004, Cagra.3745s0003, Cagra.0301s0116, Cagra.12450s0003, Cagra.3790s0008, Cagra.1952s0034,
Cagra.2515s0020, Cagra.2117s0024, Cagra.1508s0130, Cagra.0635s0034, Cagra.0239s0073, Cagra.1398s0023, Cagra.0925s0067, Cagra.2231s0006, Cagra.1671s0192, Cagra.17581s0001, Cagra.0239s0016, Cagra.7717s0002, Cagra.0568s0242, Cagra.0096s0004, Cagra.4395s0075, Cagra.0084s0071, Cagra.4003s0011, Cagra.1562s0025, Cagra.2625s0028, Cagra.1504s0058, Cagra.1131s0020, Cagra.1968s0085, Cagra.0062s0032, Cagra.1361s0063, Cagra.24049s0008,
Cagra.1637s0013, Cagra.15036s0042, Cagra.1361s0066, Cagra.1655s0025, Cagra.0664s0026, Cagra.3467s0020, Cagra.3527s0021, Cagra.25110s0001, Cagra.13273s0003, Cagra.0495s0019, Cagra.1671s0242, Cagra.3356s0094, Cagra.1317s0035, Cagra.7079s0005, Cagra.5588s0014, Cagra.2991s0010, Cagra.0926s0048, Cagra.7526s0003, Cagra.0736s0011, Cagra.9217s0034, Cagra.2961s0011, Cagra.2098s0015, Cagra.0664s0070, Cagra.1383s0082, Cagra.2238s0090,
Cagra.0248s0055, Cagra.0114s0014, Cagra.6288s0001, Cagra.5588s0003, Cagra.12518s0002, Cagra.0493s0010, Cagra.1671s0312, Cagra.0925s0066, Cagra.3449s0004, Cagra.0578s0081, Cagra.0114s0066, Cagra.0417s0018, Cagra.2600s0003, Cagra.1562s0011
